MapMan bin: Protein biosynthesis > translation elongation > eEF1 aminoacyl-tRNA binding factor activity
Species: Beta vulgaris subsp. vulgaris
Database: MapMan bin assignment (MapMan store resource 534)
Identifier: 17.4.1
Parent bin: Protein biosynthesis > translation elongation
Child terms with annotated genes: Protein biosynthesis > translation elongation > eEF1 aminoacyl-tRNA binding factor activity > aminoacyl-tRNA binding factor (eEF1A) (5); Protein biosynthesis > translation elongation > eEF1 aminoacyl-tRNA binding factor activity > eEF1B eEF1A-GDP-recycling complex (6)

Protein biosynthesis > translation elongation > eEF1 aminoacyl-tRNA binding factor activity > aminoacyl-tRNA binding factor (eEF1A) (5):
bv2_036370_puwu, bv2_036410_zafe, bv2_036380_eaxo, bv2_036340_ccce, bv2_036360_cdnd

Protein biosynthesis > translation elongation > eEF1 aminoacyl-tRNA binding factor activity > eEF1B eEF1A-GDP-recycling complex (6):
- bv1_012630_rnof
- bv1_014300_araj
- bv4_074350_cyuj
- bv5_110140_icuf
- bv5_110420_zsrm
- bv_016180_fzor
